Myo-inositol biosynthesis in Osmerus mordax

Class: Polyol metabolism. Proteins placed by automatic annotation (unreviewed entries).

Sub-pathway: myo-inositol from D-glucose 6-phosphate
Step 2 of 2: inositol-phosphate phosphatase (EC 3.1.3.25); D-galactose 1-phosphate phosphatase (EC 3.1.3.94). Genes: IMPA1 (C1BLV9)
  a myo-inositol phosphate + H2O = myo-inositol + phosphate [RHEA:24056]
  1D-myo-inositol 1-phosphate + H2O = myo-inositol + phosphate [RHEA:27670]
  1D-myo-inositol 3-phosphate + H2O = myo-inositol + phosphate [RHEA:30739]
  1D-myo-inositol 5-phosphate + H2O = myo-inositol + phosphate [RHEA:44156]
  1D-myo-inositol 2-phosphate + H2O = myo-inositol + phosphate [RHEA:44152]
  glycerol 2-phosphate + H2O = glycerol + phosphate [RHEA:13105]
  adenosine 2'-phosphate + H2O = adenosine + phosphate [RHEA:37343]
  1D-myo-inositol 4-phosphate + H2O = myo-inositol + phosphate [RHEA:30735]
  alpha-D-galactose 1-phosphate + H2O = D-galactose + phosphate [RHEA:29315]
  alpha-D-glucose 1-phosphate + H2O = D-glucose + phosphate [RHEA:19933]
  1D-myo-inositol 6-phosphate + H2O = myo-inositol + phosphate [RHEA:44160]
  scyllo-inositol 1-phosphate + H2O = scyllo-inositol + phosphate [RHEA:82131]
  D-glucose 6-phosphate + H2O = D-glucose + phosphate [RHEA:16689]
  beta-D-fructose 1-phosphate + H2O = D-fructose + phosphate [RHEA:35603]
